Organism: Trifolium medium. Proteins placed by automatic annotation (unreviewed entries).

Other members. Genes: A2U01_0007846 (A0A392MHK6)

Pathway: dimethylallyl diphosphate biosynthesis (isoprenoid biosynthesis) in Trifolium medium.
